Lipid IV(A) biosynthesis in Caulobacter vibrioides NA1000

Class: Glycolipid biosynthesis. Proteins placed by automatic annotation (unreviewed entries).

Sub-pathway: lipid IV(A) from (3R)-3-hydroxytetradecanoyl-[acyl-carrier-protein] and UDP-N-acetyl-alpha-D-glucosamine
Step 2 of 6: UDP-3-O-acyl-N-acetylglucosamine deacetylase (EC 3.5.1.108). Genes: lpxC (CCNA_02064, A0A0H3C9F2)
  a UDP-3-O-[(3R)-3-hydroxyacyl]-N-acetyl-alpha-D-glucosamine + H2O = a UDP-3-O-[(3R)-3-hydroxyacyl]-alpha-D-glucosamine + acetate [RHEA:67816]
